Organism: Niallia circulans FDAARGOS 783, genome GCF_013267435.1 (Bacilli); 11 of 11 orthologous groups of one pathway present.

- MurA, UDP-N-acetylglucosamine enolpyruvyl transferase (COG0766; EC 2.5.1.7): FOC77_RS14155 (WP_047940657.1, 436 aa), FOC77_RS24000 (WP_047945079.1, 435 aa), FOC77_RS24195 (WP_047940760.1, 428 aa)
  phosphoenolpyruvate + UDP-N-acetyl-alpha-D-glucosamine = UDP-N-acetyl-3-O-(1-carboxyvinyl)-alpha-D-glucosamine + phosphate
- MurB, UDP-N-acetylmuramate dehydrogenase (COG0812; 1.3.1.98): FOC77_RS02440 (WP_047944247.1, 303 aa)
  UDP-N-acetyl-alpha-D-muramate + NADP(+) = UDP-N-acetyl-3-O-(1-carboxyvinyl)-alpha-D-glucosamine + NADPH + H(+)
- MurC, UDP-N-acetylmuramate-alanine ligase (COG0773; EC 6.3.2.8): FOC77_RS19185 (WP_047944496.1, 432 aa)
  UDP-N-acetyl-alpha-D-muramate + L-alanine + ATP = UDP-N-acetyl-alpha-D-muramoyl-L-alanine + ADP + phosphate + H(+)
- MurD, UDP-N-acetylmuramoylalanine-D-glutamate ligase (COG0771; EC 6.3.2.9): FOC77_RS10165 (WP_061796775.1, 450 aa)
  UDP-N-acetyl-alpha-D-muramoyl-L-alanine + D-glutamate + ATP = UDP-N-acetyl-alpha-D-muramoyl-L-alanyl-D-glutamate + ADP + phosphate + H(+)
- MurE, UDP-N-acetylmuramyl tripeptide synthase (COG0769; EC 6.3.2.13): FOC77_RS10150 (WP_047939908.1, 493 aa)
  UDP-N-acetyl-alpha-D-muramoyl-L-alanyl-D-glutamate + meso-2,6-diaminopimelate + ATP = UDP-N-acetyl-alpha-D-muramoyl-L-alanyl-gamma-D-glutamyl-meso-2,6-diaminopimelate + ADP + phosphate + H(+)
- MurF, UDP-N-acetylmuramyl pentapeptide synthase (COG0770; EC 6.3.2.10): FOC77_RS02725 (WP_047944230.1, 442 aa)
  UDP-N-acetyl-alpha-D-muramoyl-L-alanyl-gamma-D-glutamyl-L-lysine + D-alanyl-D-alanine + ATP = UDP-N-acetyl-alpha-D-muramoyl-L-alanyl-gamma-D-glutamyl-L-lysyl-D-alanyl-D-alanine + ADP + phosphate + H(+)
- Rfe, UDP-N-acetylmuramyl pentapeptide phosphotransferase/UDP-N-acetylglucosamine-1-phosphate transferase (COG0472; EC 2.7.8.13): FOC77_RS10160 (WP_047939910.1, 324 aa), FOC77_RS21400 (WP_047943667.1, 353 aa)
  UDP-N-acetyl-alpha-D-muramoyl-L-alanyl-gamma-D-glutamyl-L-lysyl-D-alanyl-D-alanine + di-trans,octa-cis-undecaprenyl phosphate = Mur2Ac(oyl-L-Ala-gamma-D-Glu-L-Lys-D-Ala-D-Ala)-di-trans,octa-cis-undecaprenyl diphosphate + UMP
- MurG, UDP-N-acetylglucosamine:LPS N-acetylglucosamine transferase (COG0707; EC 2.4.1.227): FOC77_RS10175 (WP_061796774.1, 367 aa), FOC77_RS13415 (WP_061798803.1, 352 aa), FOC77_RS23300 (WP_235844509.1, 157 aa)
  Mur2Ac(oyl-L-Ala-gamma-D-Glu-L-Lys-D-Ala-D-Ala)-di-trans,octa-cis-undecaprenyl diphosphate + UDP-N-acetyl-alpha-D-glucosamine = beta-D-GlcNAc-(1->4)-Mur2Ac(oyl-L-Ala-gamma-D-Glu-L-Lys-D-Ala-D-Ala)-di-trans,octa-cis-undecaprenyl diphosphate + UDP + H(+)
- MurI, Glutamate racemase (COG0796; EC 5.1.1.3): FOC77_RS11225 (WP_047940093.1, 261 aa), FOC77_RS18580 (WP_047943547.1, 265 aa)
  L-glutamate = D-glutamate
- DdlA, D-alanine-D-alanine ligase (COG1181; EC 6.3.2.4): FOC77_RS02720 (WP_047944189.1, 357 aa)
  2 D-alanine + ATP = D-alanyl-D-alanine + ADP + phosphate + H(+)
- Alr, Alanine racemase (COG0787; EC 5.1.1.1): FOC77_RS02765 (WP_047944181.1, 385 aa)
  L-alanine = D-alanine

Pathway or system: Mureine biosynthesis.
